FMO2: predicted functional interactions
Reactome functional interaction network. Organism: Homo sapiens.

- FMO2 has a predicted functional interaction (classifier score) with FMO1 (0.94), FMO4 (0.92), FMO5 (0.93).